Pathway: Naphthalene degradation - Chelatococcus sp. CO-6
KEGG pathway chel00626
Organism: Chelatococcus sp. CO-6 (Prokaryotes > Bacteria > Alphaproteobacteria > Chelatococcus)
The steps and any description are KEGG's general ones. This genome's genes are matched to them by orthology.
Class: Metabolism > Xenobiotics biodegradation and metabolism

## Reactions
1-Hydroxymethylnaphthalene => 1-Naphthaldehyde. 1-Hydroxymethylnaphthalene + NAD+ <=> 1-Naphthaldehyde + NADH + H+ (R06917, EC 1.1.1.1). Catalysed by S-(hydroxymethyl)glutathione dehydrogenase / alcohol dehydrogenase: AL346_23785; alcohol dehydrogenase, propanol-preferring: AL346_17220.
(2-Naphthyl)methanol => 2-Naphthaldehyde. (2-Naphthyl)methanol + NAD+ <=> 2-Naphthaldehyde + NADH + H+ (R06927, EC 1.1.1.1). Catalysed by S-(hydroxymethyl)glutathione dehydrogenase / alcohol dehydrogenase: AL346_23785; alcohol dehydrogenase, propanol-preferring: AL346_17220.
